Amino sugar and nucleotide sugar metabolism in Pyrococcus sp. ST04
Subsystem of KBase model GCF_000263735.1, a genome-scale metabolic model of Pyrococcus sp. ST04. It holds 9 reactions and 6 genes.
The model file names no subsystems; reactions are grouped by the subsystem or pathway that their identifiers have in BiGG, VMH, KEGG or MetaCyc, so a group may be only a fragment of its pathway.

1. Acetyl-CoA:D-glucosamine-1-phosphate N-acetyltransferase (rxn03638_c0), EC 2.3.1.157
   Acetyl-CoA + D-Glucosamine1-phosphate => CoA + H+ + N-Acetyl-D-glucosamine1-phosphate  (cytosol)
   Genes: glmU [PY04_RS02035]

2. UTP:N-acetyl-alpha-D-glucosamine-1-phosphate uridylyltransferase (rxn00293_c0), EC 2.7.7.23
   UTP + N-Acetyl-D-glucosamine1-phosphate <=> PPi + UDP-N-acetylglucosamine  (cytosol)
   Genes: glmU [PY04_RS02035]

3. UDP-N-acetyl-D-glucosamine 2-epimerase (rxn00292_c0), EC 3.2.1.183, 5.1.3.14
   H2O + UDP-N-acetylglucosamine => UDP + N-Acetyl-D-mannosamine  (cytosol)
   Genes: wecB [PY04_RS07905]

4. UDP-N-acetyl-D-glucosamine 4-epimerase (rxn00295_c0), EC 5.1.3.2, 5.1.3.7
   UDP-N-acetylglucosamine <=> UDP-N-acetyl-D-galactosamine  (cytosol)
   Genes: PY04_RS08730 and PY04_RS02725

5. UDP-N-acetyl-D-glucosamine 2-epimerase (rxn00297_c0), EC 5.1.3.14
   UDP-N-acetylglucosamine <=> UDP-N-acetyl-D-mannosamine  (cytosol)
   Genes: wecB [PY04_RS07905]

6. Phosphoenolpyruvate:UDP-N-acetyl-D-glucosamine 1-carboxyvinyl-transferase (rxn00461_c0), EC 2.5.1.7
   UDP-N-acetylglucosamine + Phosphoenolpyruvate => Phosphate + UDP-N-acetylglucosamine enolpyruvate  (cytosol)

7. UDP-N-acetylmuramate:NADP+ oxidoreductase (rxn02285_c0), EC 1.1.1.158, 1.3.1.98
   NADPH + H+ + UDP-N-acetylglucosamine enolpyruvate => NADP + UDP-MurNAc  (cytosol)

8. D-Glucosamine 1-phosphate 1,6-phosphomutase (rxn01485_c0), EC 5.4.2.10
   D-Glucosamine1-phosphate <=> D-Glucosamine phosphate  (cytosol)
   Genes: glmM [PY04_RS05495]

9. D-glucosamine-6-phosphate aminohydrolase (ketol isomerizing) (rxn00552_c0), EC 3.5.99.6
   H2O + D-Glucosamine phosphate => NH3 + D-fructose-6-phosphate  (cytosol)
   Genes: glmD [PY04_RS02890]